Phospholipid biosynthesis in Gordonibacter urolithinfaciens DSM 27213T

Genome GCF_900199375.1 (Actinomycetota); 4 of 8 orthologous groups present.

- PlsC, 1-acyl-sn-glycerol-3-phosphate acyltransferase (COG0204; EC 2.3.1.51): BN3560_RS13050 (WP_096228386.1, 292 aa)
  a 1-acyl-sn-glycero-3-phosphate + an acyl-CoA = a 1,2-diacyl-sn-glycero-3-phosphate + CoA
- CdsA, CDP-diglyceride synthetase (COG0575; EC 2.7.7.41): BN3560_RS04875 (WP_087191405.1, 306 aa)
  a 1,2-diacyl-sn-glycero-3-phosphate + CTP + H(+) = a CDP-1,2-diacyl-sn-glycerol + diphosphate
- PgsA, Phosphatidylglycerophosphate synthase (COG0558; EC 2.7.8.5): BN3560_RS00255 (WP_096226531.1, 423 aa), BN3560_RS14085 (WP_087189807.1, 225 aa)
  a CDP-1,2-diacyl-sn-glycerol + sn-glycerol 3-phosphate = a 1,2-diacyl-sn-glycero-3-phospho-(1'-sn-glycero-3'-phosphate) + CMP + H(+)
- PgpB, Membrane-associated phospholipid phosphatase (COG0671; EC 3.1.3.27): BN3560_RS00050 (WP_096226498.1, 180 aa)
  a 1,2-diacyl-sn-glycero-3-phospho-(1'-sn-glycero-3'-phosphate) + H2O = a 1,2-diacyl-sn-glycero-3-phospho-(1'-sn-glycerol) + phosphate
Not found in this genome: PlsB (COG2937), Cls (COG1502), Psd (COG0688), PgpA (COG1267)
